Carbon fixation pathways in prokaryotes - Floricoccus penangensis
KEGG pathway fpen00720
Organism: Floricoccus penangensis (Prokaryotes > Bacteria > Bacilli > Floricoccus)
The steps and any description are KEGG's general ones. This genome's genes are matched to them by orthology.
Only part of this genome's gene assignments is listed here.
Class: Metabolism > Energy metabolism

Phosphate acetyltransferase-acetate kinase pathway, acetyl-CoA => acetate (module M00579, complete in this genome)
1. Acetyl-CoA <=> Acetyl phosphate. Acetyl-CoA + Orthophosphate <=> CoA + Acetyl phosphate (R00230, EC 2.3.1.8). Catalysed by phosphate acetyltransferase: pta (KIW23_06615).
2. Acetyl phosphate <=> Acetate. ATP + Acetate <=> ADP + Acetyl phosphate (R00315, EC 2.7.2.1). Catalysed by acetate kinase: KIW23_01525.

Further reactions
* Acetyl-CoA => Malonyl-CoA. ATP + Acetyl-CoA + HCO3- <=> ADP + Orthophosphate + Malonyl-CoA (R00742, EC 6.4.1.2). Catalysed by acetyl-CoA carboxylase, biotin carboxylase subunit: KIW23_06005; acetyl-CoA carboxylase carboxyl transferase subunit alpha: KIW23_05995; acetyl-CoA carboxylase carboxyl transferase subunit beta: accD (KIW23_06000); acetyl-CoA carboxylase biotin carboxyl carrier protein: KIW23_06015.
* Acetoacetyl-CoA => Acetyl-CoA. 2 Acetyl-CoA <=> CoA + Acetoacetyl-CoA (R00238, EC 2.3.1.9). Catalysed by acetyl-CoA C-acetyltransferase: KIW23_08360.
* Acetyl-CoA => Pyruvate. 2 Reduced ferredoxin + Acetyl-CoA + CO2 + 2 H+ <=> 2 Oxidized ferredoxin + Pyruvate + CoA (R01196, EC 1.2.7.1). Catalysed by pyruvate-ferredoxin/flavodoxin oxidoreductase: nifJ (KIW23_06610).
* Acetyl-CoA => Pyruvate. Pyruvate + CoA + Oxidized flavodoxin <=> Acetyl-CoA + CO2 + Reduced flavodoxin (R10866, EC 1.2.8.1). Catalysed by pyruvate-ferredoxin/flavodoxin oxidoreductase: nifJ.
* Pyruvate => Oxaloacetate. ATP + Pyruvate + HCO3- <=> ADP + Orthophosphate + Oxaloacetate (R00344, EC 6.4.1.1). Catalysed by pyruvate carboxylase: KIW23_04000.
* 2-Oxoglutarate => Isocitrate. Isocitrate + NADP+ <=> 2-Oxoglutarate + CO2 + NADPH + H+ (R00267, EC 1.1.1.42). Catalysed by isocitrate dehydrogenase: icd (KIW23_04740).
* Isocitrate => cis-Aconitate. Isocitrate <=> cis-Aconitate + H2O (R01900, EC 4.2.1.3). Catalysed by aconitate hydratase A / 2-methylisocitrate dehydratase: acnA (KIW23_04705).
* cis-Aconitate => Citrate. Citrate <=> cis-Aconitate + H2O (R01325, EC 4.2.1.3). Catalysed by aconitate hydratase A / 2-methylisocitrate dehydratase: acnA.
* Formate + Tetrahydrofolate => 10-Formyltetrahydrofolate. Tetrahydrofolate + Formate + ATP <=> ADP + Orthophosphate + 10-Formyltetrahydrofolate (R00943, EC 6.3.4.3). Catalysed by formate--tetrahydrofolate ligase: KIW23_02245.

Modules complete in this genome
* Phosphate acetyltransferase-acetate kinase pathway, acetyl-CoA => acetate (M00579)
